Cell cycle organisation > DNA replication > preinitiation > origin recognition complex > component ORC1
Ananas comosus, MapMan bin assignment (PLAZA 5.0)

Identifier: 13.2.1.1.1
Parent bin: Cell cycle organisation > DNA replication > preinitiation > origin recognition complex

Genes assigned to this bin (1):
- LOC109720884 (origin of replication complex subunit 1-like)
